# Protein translocation > nucleus > nuclear pore complex (NPC) > outer ring > scaffold nucleoporin (ALADIN)

Organism: Glycine max
Source: MapMan bin assignment (MapMan store resource 533)

Genes assigned to this bin (3):
- glyma.09g092000
- LOC100781306 (aladin)
- LOC100808599 (aladin)

Identifier: 23.5.1.1.8
Parent bin: Protein translocation > nucleus > nuclear pore complex (NPC) > outer ring
